# Benzoate degradation - Bradyrhizobium amphicarpaeae
KEGG pathway brq00362
Organism: Bradyrhizobium amphicarpaeae (Prokaryotes > Bacteria > Alphaproteobacteria > Bradyrhizobium)
Genes are placed on KEGG's reference pathway by orthology. The organism may not use every step.
Class: Metabolism > Xenobiotics biodegradation and metabolism

Catechol ortho-cleavage, catechol => 3-oxoadipate (module M00568, partly present)
(1) Catechol => cis,cis-Muconate. Reaction R00817. No gene is listed for this step.
(2) cis,cis-Muconate <=> (S)-5-Oxo-2,5-dihydrofuran-2-acetate (R06989, EC 5.5.1.1). Catalysed by muconate cycloisomerase: CIT40_29575.
(3) (S)-5-Oxo-2,5-dihydrofuran-2-acetate <=> 2-Oxo-2,3-dihydrofuran-5-acetate. Reaction R06990. No gene is listed for this step.
(4) 2-Oxo-2,3-dihydrofuran-5-acetate => 3-Oxoadipate. 2-Oxo-2,3-dihydrofuran-5-acetate + H2O <=> 3-Oxoadipate (R02991, EC 3.1.1.24). Catalysed by 3-oxoadipate enol-lactonase: CIT40_12165, pcaD (CIT40_20350).

Further reactions
* Cyclohexane-1-carboxylate => trans-4-Hydroxycyclohexanecarboxylate. Cyclohexane-1-carboxylate + 2 Reduced ferredoxin + Oxygen + 2 H+ <=> trans-4-Hydroxycyclohexanecarboxylate + 2 Oxidized ferredoxin + H2O (R13327, EC 1.14.15.40). Catalysed by 3-phenylpropionate/trans-cinnamate dioxygenase ferredoxin reductase component: CIT40_08685; ferredoxin, 2Fe-2S: CIT40_00990, CIT40_21400.
* Catechol => 2-Hydroxymuconate semialdehyde. Catechol + Oxygen <=> 2-Hydroxymuconate semialdehyde (R00816, EC 1.13.11.2). Catalysed by catechol 2,3-dioxygenase: CIT40_30360.
* 2-Hydroxymuconate <=> gamma-Oxalocrotonate (R03966, EC 5.3.2.6). Catalysed by 4-oxalocrotonate tautomerase: CIT40_04185, CIT40_12790, CIT40_17140, CIT40_18345.
* Benzene-1,2,4-triol => 3-Hydroxy-cis,cis-muconate. Benzene-1,2,4-triol + Oxygen <=> 3-Hydroxy-cis,cis-muconate (R04061, EC 1.13.11.37). Catalysed by hydroxyquinol 1,2-dioxygenase: CIT40_08495, CIT40_11000.
* 2-Maleylacetate => 3-Oxoadipate. 3-Oxoadipate + NAD+ <=> 2-Maleylacetate + NADH + H+ (R02988, EC 1.3.1.32). Catalysed by maleylacetate reductase: CIT40_11015, CIT40_30485.
* 3-Oxoadipyl-CoA => Succinyl-CoA + Acetyl-CoA. Succinyl-CoA + Acetyl-CoA <=> CoA + 3-Oxoadipyl-CoA (R00829, EC 2.3.1.16, 2.3.1.174). Catalysed by acetyl-CoA acyltransferase: CIT40_02960, CIT40_04505, CIT40_28055; 3-oxoadipyl-CoA thiolase: pcaF (CIT40_30890).
* 2-Maleylacetate => 3-Oxoadipate. 3-Oxoadipate + NADP+ <=> 2-Maleylacetate + NADPH + H+ (R02989, EC 1.3.1.32). Catalysed by maleylacetate reductase: CIT40_11015, CIT40_30485.
* 3,4-Dihydroxybenzoate => 3-Carboxy-cis,cis-muconate. 3,4-Dihydroxybenzoate + Oxygen <=> 3-Carboxy-cis,cis-muconate (R01631, EC 1.13.11.3). Catalysed by protocatechuate 3,4-dioxygenase, alpha subunit: pcaG (CIT40_05930), pcaG (CIT40_30880); protocatechuate 3,4-dioxygenase, beta subunit: pcaH (CIT40_05925), pcaH (CIT40_30885).
* 3-Carboxy-cis,cis-muconate => 2-Carboxy-2,5-dihydro-5-oxofuran-2-acetate. 2-Carboxy-2,5-dihydro-5-oxofuran-2-acetate <=> 3-Carboxy-cis,cis-muconate (R03307, EC 5.5.1.2). Catalysed by 3-carboxy-cis,cis-muconate cycloisomerase: CIT40_20345, pcaB (CIT40_28640).
* 2-Carboxy-2,5-dihydro-5-oxofuran-2-acetate <=> 2-Oxo-2,3-dihydrofuran-5-acetate. 2-Carboxy-2,5-dihydro-5-oxofuran-2-acetate <=> 2-Oxo-2,3-dihydrofuran-5-acetate + CO2 (R03470, EC 4.1.1.44). Catalysed by 4-carboxymuconolactone decarboxylase: CIT40_02770, CIT40_15635, CIT40_18235, CIT40_18280, CIT40_18790, CIT40_20355, CIT40_30355.
* Parapyruvate => Pyruvate. Parapyruvate <=> 2 Pyruvate (R00008, EC 4.1.3.17). Catalysed by 4-hydroxy-4-methyl-2-oxoglutarate aldolase: CIT40_12015.
* 4-Hydroxybenzoate <=> 3,4-Dihydroxybenzoate. 4-Hydroxybenzoate + Oxygen + NADPH + H+ <=> 3,4-Dihydroxybenzoate + NADP+ + H2O (R01298, EC 1.14.13.2). Catalysed by p-hydroxybenzoate 3-monooxygenase: pobA (CIT40_05940), pobA (CIT40_28150).
* 4-Hydroxybenzoate => 4-Hydroxybenzoyl-CoA. ATP + 4-Hydroxybenzoate + CoA <=> AMP + Diphosphate + 4-Hydroxybenzoyl-CoA (R01300, EC 6.2.1.27). Catalysed by 4-hydroxybenzoate-CoA ligase: CIT40_30030.
* 4-Hydroxybenzoyl-CoA => 4-Hydroxybenzoate. 4-Hydroxybenzoyl-CoA + H2O <=> 4-Hydroxybenzoate + CoA (R01301, EC 3.1.2.23). Catalysed by 4-hydroxybenzoyl-CoA thioesterase: CIT40_28190.
* Benzoyl-CoA => 2,3-Epoxy-2,3-dihydrobenzoyl-CoA. Benzoyl-CoA + NADPH + H+ + Oxygen <=> 2,3-Epoxy-2,3-dihydrobenzoyl-CoA + NADP+ + H2O (R09555, EC 1.14.13.208). Catalysed by benzoyl-CoA 2,3-epoxidase subunit B: boxB (CIT40_30010).
* 2,3-Epoxy-2,3-dihydrobenzoyl-CoA => 3,4-Didehydroadipyl-CoA semialdehyde. 2,3-Epoxy-2,3-dihydrobenzoyl-CoA + 2 H2O <=> 3,4-Didehydroadipyl-CoA semialdehyde + Formate (R09556, EC 4.1.2.44). Catalysed by benzoyl-CoA-dihydrodiol lyase: boxC (CIT40_30015).
* Pimeloyl-CoA => 6-Carboxyhex-2-enoyl-CoA. Pimeloyl-CoA + NAD+ <=> 6-Carboxyhex-2-enoyl-CoA + NADH + H+ (R05311, EC 1.3.1.62). Catalysed by pimeloyl-CoA dehydrogenase large subunit: pimC (CIT40_28050); pimeloyl-CoA dehydrogenase small subunit: pimD (CIT40_28045).
* 3-Hydroxypimeloyl-CoA => 3-Oxopimeloyl-CoA. 3-Hydroxypimeloyl-CoA + NAD+ <=> 3-Oxopimeloyl-CoA + NADH + H+ (R05305, EC 1.1.1.35). Catalysed by 3-hydroxyacyl-CoA dehydrogenase / enoyl-CoA hydratase / 3-hydroxybutyryl-CoA epimerase: CIT40_02195, CIT40_06620; 3-hydroxyacyl-CoA dehydrogenase: CIT40_28065.
* 3-Oxopimeloyl-CoA => Glutaryl-CoA. 3-Oxopimeloyl-CoA + CoA <=> Glutaryl-CoA + Acetyl-CoA (R05586, EC 2.3.1.16). Catalysed by acetyl-CoA acyltransferase: CIT40_02960, CIT40_04505, CIT40_28055.
* Glutaryl-CoA => Crotonoyl-CoA. Glutaryl-CoA + Electron-transferring flavoprotein <=> Crotonoyl-CoA + Reduced electron-transferring flavoprotein + CO2 (R02488, EC 1.3.8.6). Catalysed by glutaryl-CoA dehydrogenase: CIT40_07675.
* Crotonoyl-CoA => (S)-3-Hydroxybutanoyl-CoA. (S)-3-Hydroxybutanoyl-CoA <=> Crotonoyl-CoA + H2O (R03026, EC 4.2.1.17). Catalysed by enoyl-CoA hydratase: CIT40_09675; 3-hydroxyacyl-CoA dehydrogenase / enoyl-CoA hydratase / 3-hydroxybutyryl-CoA epimerase: CIT40_02195, CIT40_06620.
* (S)-3-Hydroxybutanoyl-CoA => Acetoacetyl-CoA. (S)-3-Hydroxybutanoyl-CoA + NADP+ <=> Acetoacetyl-CoA + NADPH + H+ (R01976, EC 1.1.1.157). Catalysed by 3-hydroxybutyryl-CoA dehydrogenase: CIT40_02735, CIT40_22415, CIT40_23290.
* Acetoacetyl-CoA => Acetyl-CoA. 2 Acetyl-CoA <=> CoA + Acetoacetyl-CoA (R00238, EC 2.3.1.16, 2.3.1.9). Catalysed by acetyl-CoA C-acetyltransferase: CIT40_02960, CIT40_04505, CIT40_28055, CIT40_01215, CIT40_02185, CIT40_06615, CIT40_09155, CIT40_12350, CIT40_12430, CIT40_18680, CIT40_23070.
* 4-Methoxybenzoate => 4-Hydroxybenzoate. 4-Methoxybenzoate + Reduced acceptor + Oxygen <=> 4-Hydroxybenzoate + Formaldehyde + Acceptor + H2O (R01306, EC 1.14.99.15). Catalysed by 4-methoxybenzoate monooxygenase (O-demethylating): CIT40_30200.
* Benzoate => Benzoyl-CoA. ATP + Benzoate + CoA <=> AMP + Diphosphate + Benzoyl-CoA (R01422, EC 6.2.1.25). Catalysed by 4-hydroxybenzoate-CoA ligase: CIT40_30030.
* 2-Pyrone-4,6-dicarboxylate => (1E)-4-Oxobut-1-ene-1,2,4-tricarboxylate. 2-Pyrone-4,6-dicarboxylate + H2O <=> (1E)-4-Oxobut-1-ene-1,2,4-tricarboxylate (R04277, EC 3.1.1.57). Catalysed by 2-pyrone-4,6-dicarboxylate lactonase: CIT40_12005, CIT40_29075.
* (1E)-4-Oxobut-1-ene-1,2,4-tricarboxylate => 4-Carboxy-4-hydroxy-2-oxoadipate. 4-Carboxy-4-hydroxy-2-oxoadipate <=> (1E)-4-Oxobut-1-ene-1,2,4-tricarboxylate + H2O (R04478, EC 4.2.1.83). Catalysed by 4-oxalomesaconate hydratase: CIT40_12010.
* 4-Carboxy-4-hydroxy-2-oxoadipate <=> Oxaloacetate + Pyruvate (R00350, EC 4.1.3.17). Catalysed by 4-hydroxy-4-methyl-2-oxoglutarate aldolase: CIT40_12015.
* 3-Sulfocatechol => 2-Hydroxymuconate. 3-Sulfocatechol + Oxygen + H2O <=> 2-Hydroxymuconate + Sulfite (R07795, EC 1.13.11.2). Catalysed by catechol 2,3-dioxygenase: CIT40_30360.

Compounds on the reference map, across all species
Pyruvate; Acetyl-CoA; Oxaloacetate; Acetaldehyde; Catechol; Succinyl-CoA; Phenol; 4-Hydroxybenzoate; Benzoate; 2,3-Dihydroxybenzoate; 3,4-Dihydroxybenzoate; Acetoacetyl-CoA; Benzoyl-CoA; Glutaryl-CoA; Hydroquinone; 3-Hydroxybenzoate; 2-Hydroxy-2,4-pentadienoate; 2,5-Dihydroxybenzoate; 2-Hydroxymuconate semialdehyde; 3-Oxoadipate; Crotonoyl-CoA; Pimeloyl-CoA; (S)-3-Hydroxybutanoyl-CoA; 3-Carboxy-cis,cis-muconate; 2-Carboxy-2,5-dihydro-5-oxofuran-2-acetate; Benzene; Resorcinol; 2-Maleylacetate; 3-Oxoadipyl-CoA; Glutaconyl-1-CoA; cis,cis-Muconate; 2-Hydroxymuconate; 4-Methoxybenzoate; Benzene-1,2,4-triol; 4-Hydroxybenzoyl-CoA; gamma-Oxalocrotonate; 2-Oxo-2,3-dihydrofuran-5-acetate; 4-Hydroxy-2-oxopentanoate; 2-Pyrone-4,6-dicarboxylate; 3-Hydroxy-cis,cis-muconate; 4-Oxocyclohexanecarboxylate; cis-1,2-Dihydrobenzene-1,2-diol; 4-Carboxy-4-hydroxy-2-oxoadipate; (1E,3E)-4-Hydroxybuta-1,3-diene-1,2,4-tricarboxylate; trans-4-Hydroxycyclohexanecarboxylate; (1E)-4-Oxobut-1-ene-1,2,4-tricarboxylate; 3-Carboxy-2-hydroxymuconate semialdehyde; 4-Carboxy-2-hydroxymuconate semialdehyde; 3-Carboxy-2,5-dihydro-5-oxofuran-2-acetate; 2-Hydroxy-2-hydropyrone-4,6-dicarboxylate; Parapyruvate; 4-Methylene-2-oxoglutarate; (1R,6S)-1,6-Dihydroxycyclohexa-2,4-diene-1-carboxylate; Cyclohexa-1,5-diene-1-carbonyl-CoA; 2-Aminobenzenesulfonate; 3-Sulfocatechol; 3-Hydroxypimeloyl-CoA; 3-Oxopimeloyl-CoA; 6-Carboxyhex-2-enoyl-CoA; 6-Hydroxycyclohex-1-ene-1-carbonyl-CoA; Cyclohexa-2,5-diene-1-carbonyl-CoA; Cyclohexa-1,4-diene-1-carbonyl-CoA; Cyclohex-1-ene-1-carbonyl-CoA; 2-Hydroxycyclohexane-1-carbonyl-CoA; 2-Oxocyclohexane-1-carbonyl-CoA; 6-Oxocyclohex-1-ene-1-carbonyl-CoA; Cyclohexane-1-carboxylate; Cyclohexane-1-carbonyl-CoA; 5-Carboxy-2-pentenoyl-CoA; (S)-5-Oxo-2,5-dihydrofuran-2-acetate; 3,4-Didehydroadipyl-CoA; 3,4-Didehydroadipyl-CoA semialdehyde; 2,3-Epoxy-2,3-dihydrobenzoyl-CoA; 2,6-Dihydroxybenzoate; cis-4-Hydroxycyclohexane-1-carboxylate; 4-Oxocyclohex-2-ene-1-carboxylate; 4-Oxocyclohex-2,5-dienecarboxylate

Related pathways
* Glycolysis / Gluconeogenesis; Citrate cycle (TCA cycle); Tyrosine metabolism; Phenylalanine metabolism; Chlorocyclohexane and chlorobenzene degradation; Aminobenzoate degradation; Folate biosynthesis
